# Styrene degradation - Bdellovibrio reynosensis
KEGG pathway brey00643
Organism: Bdellovibrio reynosensis (Prokaryotes > Bacteria > Bdellovibrionota > Bdellovibrio)
Derived from the reference map by orthology, which does not show that the pathway is active here.
Only part of this genome's gene assignments is listed here.
Class: Metabolism > Xenobiotics biodegradation and metabolism

Reactions:
- Homogentisate => 4-Maleylacetoacetate. Homogentisate + Oxygen <=> 4-Maleylacetoacetate (R02519, EC 1.13.11.5). Catalysed by homogentisate 1,2-dioxygenase: hmgA (MNR06_13855).
- 4-Maleylacetoacetate <=> 4-Fumarylacetoacetate (R03181, EC 5.2.1.2). Catalysed by maleylacetoacetate isomerase: maiA (MNR06_10525).
- 4-Fumarylacetoacetate => Fumarate + Acetoacetate. Acetoacetate + Fumarate <=> 4-Fumarylacetoacetate + H2O (R01364, EC 3.7.1.2). Catalysed by fumarylacetoacetate (FAA) hydrolase: MNR06_10510.
